Pathway: Non-homologous end-joining - Panthera leo (lion)
KEGG pathway plez03450
Organism: Panthera leo (lion) (Eukaryotes > Animals > Mammals > Carnivora)
Genes are placed on KEGG's reference pathway by orthology. The organism may not use every step.
Class: Genetic Information Processing > Replication and repair

Nonhomologous end joining (NHEJ) eliminates DNA double-strand breaks (DSBs) by direct ligation. NHEJ involves binding of the KU heterodimer to double-stranded DNA ends, recruitment of DNA-PKcs (MRX complex in yeast), processing of ends, and recruitment of the DNA ligase IV (LIG4)-XRCC4 complex, which brings about ligation. A recent study shows that bacteria accomplish NHEJ using just two proteins (Ku and DNA ligase), whereas eukaryotes require many factors. NHEJ repairs DSBs at all stages of the cell cycle, bringing about the ligation of two DNA DSBs without the need for sequence homology, and so is error-prone.

Genes
* DNTT (122202020): DNA nucleotidylexotransferase [K00977; EC 2.7.7.31]
* POLL (122202822): DNA polymerase lambda [K03512; EC 2.7.7.7, 4.2.99.-]
* POLM (122205019): DNA polymerase mu [K03513; EC 2.7.7.7]
* FEN1 (122200664): flap endonuclease-1 [K04799; EC 3.1.-.-]
* PRKDC (122210472): DNA-dependent protein kinase catalytic subunit [K06642; EC 2.7.11.1]
* LIG4 (122214946): DNA ligase 4 [K10777; EC 6.5.1.1]
* MRE11 (122199546): double-strand break repair protein MRE11 [K10865]
* RAD50 (122217593): DNA repair protein RAD50 [K10866; EC 3.6.-.-]
* XRCC6 (122225184): (RefSeq) X-ray repair cross-complementing protein 6 [K10884]
* XRCC5 (122226605): ATP-dependent DNA helicase 2 subunit 2 [K10885]
* XRCC4 (122222343): DNA-repair protein XRCC4 [K10886]
* DCLRE1C (122223889): DNA cross-link repair 1C protein [K10887; EC 3.1.-.-]
* NHEJ1 (122226656): non-homologous end-joining factor 1 [K10980]
